Glutathione metabolism in Actinoplanes awajinensis subsp. mycoplanecinus

Class: Sulfur metabolism. Proteins placed by automatic annotation (unreviewed entries).

Member: glutathione gamma-glutamate hydrolase (EC 3.4.19.13); gamma-glutamyltransferase (EC 2.3.2.2). Genes: ADL15_19605 (A0A101JTD9)
  glutathione + H2O = L-cysteinylglycine + L-glutamate [RHEA:28807]
  an N-terminal (5-L-glutamyl)-[peptide] + an alpha-amino acid = 5-L-glutamyl amino acid + an N-terminal L-alpha-aminoacyl-[peptide] [RHEA:23904]
  an S-substituted glutathione + H2O = an S-substituted L-cysteinylglycine + L-glutamate [RHEA:59468]
